Organism: Arabidopsis thaliana
Source: MapMan bin assignment (MapMan store resource 532)

Subgroup 1 (9):
- UBQ10 (polyubiquitin 10)
- UBQ11 (ubiquitin 11)
- UBQ12 (ubiquitin 12)
- UBQ13 (ubiquitin 13)
- UBQ14 (Ubiquitin family protein)
- UBQ3 (polyubiquitin 3)
- UBQ4 (ubiquitin 4)
- UBQ8 (ubiquitin 8)
- UBQ9 (ubiquitin 9)

E1 (2):
- UBA 2 (ubiquitin activating enzyme 2)
- UBA1 (ubiquitin-activating enzyme 1)

E2 (17):
- ATUBC2-1 (Ubiquitin-conjugating enzyme family protein)
- UBC1 (ubiquitin carrier protein 1)
- UBC16 (ubiquitin-conjugating enzyme 16)
- UBC17 (ubiquitin-conjugating enzyme 17)
- UBC18 (ubiquitin-conjugating enzyme 18)
- UBC2 (ubiquiting-conjugating enzyme 2)
- UBC22 (ubiquitin-conjugating enzyme 22)
- UBC27 (ubiquitin-conjugating enzyme 27)
- UBC3 (ubiquitin-conjugating enzyme 3)
- UBC32 (ubiquitin-conjugating enzyme 32)
- UBC33 (ubiquitin-conjugating enzyme 33)
- UBC34 (ubiquitin-conjugating enzyme 34)
- UBC35 (ubiquitin-conjugating enzyme 35)
- UBC36 (ubiquitin-conjugating enzyme 36)
- UBC4 (ubiquitin conjugating enzyme 4)
- UBC5 (ubiquitin-conjugating enzyme 5)
- UBC6 (ubiquitin-conjugating enzyme 6)

E3 activities (308):
AIRP2, ARI1, ARI10, ARI11, ARI12, ARI13, ARI14, ARI15, ARI16, ARI2, ARI3, ARI4, ARI5, ARI7, ARI8, ARI9, AT1G02610, AT1G03365, AT1G04360, AT1G12760, AT1G13195, AT1G14200, AT1G14260, AT1G15625, AT1G17145,
AT1G17970, AT1G18470, AT1G18910, AT1G19310, AT1G20823, AT1G23030, AT1G23980, AT1G24330, AT1G24440, AT1G26800, AT1G32530, AT1G33480, AT1G35330, AT1G36950, AT1G45180, AT1G49200, AT1G49210, AT1G49220, AT1G49230, AT1G53190, AT1G53820, AT1G55530, AT1G63170, AT1G63840, AT1G66620,
AT1G66630, AT1G66650, AT1G66660, AT1G67530, AT1G67800, AT1G68070, AT1G68820, AT1G68940, AT1G69330, AT1G71020, AT1G72200, AT1G72220, AT1G73760, AT1G73950, AT1G74370, AT1G74410, AT1G74770, AT1G74870, AT1G74990, AT1G78420, AT1G80400, AT2G01275, AT2G02960, AT2G15260, AT2G19610,
AT2G20030, AT2G20650, AT2G21420, AT2G23780, AT2G25360, AT2G25370, AT2G25410, AT2G26130, AT2G26135, AT2G27940, AT2G34000, AT2G34990, AT2G35330, AT2G35420, AT2G35910, AT2G37150, AT2G41980, AT2G42030, AT2G42350, AT2G42360, AT2G44410, AT2G46160, AT2G46493, AT2G46494, AT2G46495,
AT2G47090, AT2G47560, AT3G02840, AT3G03550, AT3G05545, AT3G06330, AT3G09760, AT3G10910, AT3G13430, AT3G13672, AT3G14250, AT3G14320, AT3G15070, AT3G18930, AT3G19910, AT3G19950, AT3G20395, AT3G29270, AT3G43750, AT3G45460, AT3G45470, AT3G45480, AT3G45510, AT3G45540, AT3G45555,
AT3G45570, AT3G45580, AT3G47160, AT3G47180, AT3G47550, AT3G48030, AT3G48070, AT3G49810, AT3G53690, AT3G54790, AT3G56580, AT3G58030, AT3G61180, AT3G61550, AT3G61790, AT3G62240, AT3G62970, AT4G00070, AT4G00305, AT4G01020, AT4G03000, AT4G09100, AT4G09110, AT4G09120, AT4G09130,
AT4G10150, AT4G10160, AT4G11680, AT4G13490, AT4G15975, AT4G17920, AT4G19670, AT4G24015, AT4G26400, AT4G26580, AT4G27880, AT4G28370, AT4G28890, AT4G30400, AT4G31450, AT4G32600, AT4G33565, AT4G35840, AT4G36550, AT4G40070, AT5G01880, AT5G01980, AT5G03180, AT5G05280, AT5G06490,
AT5G09800, AT5G10370, AT5G10650, AT5G17600, AT5G18650, AT5G18760, AT5G22920, AT5G24870, AT5G25560, AT5G37490, AT5G37560, AT5G37870, AT5G37890, AT5G37910, AT5G37930, AT5G38070, AT5G40140, AT5G40250, AT5G41400, AT5G42200, AT5G42940, AT5G43420, AT5G46650, AT5G52140, AT5G53110,
AT5G53360, AT5G55970, AT5G57750, AT5G58787, AT5G60250, AT5G60580, AT5G62460, AT5G62560, AT5G62800, AT5G62910, AT5G65920, AT5G66070, AT5G67340, ATCRT1, ATL15, ATL1F, ATL2, ATL3, ATL4, ATL43, ATL4H, ATL5, ATL6, ATL8, ATL9,
BB, BRG1, BRG2, BRG3, BRH1, BRIZ1, BRIZ2, BTS, CHIP, CIP8, CMPG1, CMPG2, CNI1, DAL1, HUB1, HUB2, KAK, LOG2, LUL1, LUL2, LUL3, LUL4, MBR1, MBR2, MEE16,
NHL8, NIP2, PIT1, PUB12, PUB13, PUB14, PUB17, PUB18, PUB19, PUB22, PUB23, PUB24, PUB25, PUB26, PUB29, PUB38, PUB39, PUB4, PUB43, PUB45, PUB9, RDUF1, RDUF2, RFI2, RGLG1,
RGLG2, RGLG3, RGLG4, RHA1A, RHA1B, RHA3A, RHA3B, RHC1A, RHC2A, RIE1, RIN2, RIN3, RING, RING1, RMA1, RMA2, RMA3, SAUL1, SAUR21, SINAT2, SPL2, UPL1, UPL2, UPL4, UPL5,
UPL6, UPL7, XBAT31, XBAT32, XBAT33, XBAT34, XBAT35, ZCF61

Polyubiquitination (13):
RGLG1, RGLG4, MMZ1, AT1G67800, UBC13, AT1G70650, RGLG3, MMZ2, MMZ3, RGLG2, UEV1D-4, UBC7, UBC14

Regulatory (DA1) of receptor activity (8):
DA1, DAR3, DAR6, DAR4, DAR7, DAR5, DAR2, AT4G36860

MapMan bin: Protein homeostasis > ubiquitin-proteasome system > ubiquitin-fold protein conjugation > ubiquitin conjugation (ubiquitylation)
Identifier: 19.2.2.1
Parent bin: Protein homeostasis > ubiquitin-proteasome system > ubiquitin-fold protein conjugation
Child terms with annotated genes: Protein homeostasis > ubiquitin-proteasome system > ubiquitin-fold protein conjugation > ubiquitin conjugation (ubiquitylation) > ubiquitin-fold protein (UBQ) (9); Protein homeostasis > ubiquitin-proteasome system > ubiquitin-fold protein conjugation > ubiquitin conjugation (ubiquitylation) > ubiquitin-activating E1 protein (UBA) (2); Protein homeostasis > ubiquitin-proteasome system > ubiquitin-fold protein conjugation > ubiquitin conjugation (ubiquitylation) > ubiquitin-conjugating E2 protein (UBC) (17); Protein homeostasis > ubiquitin-proteasome system > ubiquitin-fold protein conjugation > ubiquitin conjugation (ubiquitylation) > ubiquitin-ligase E3 activities (308); Protein homeostasis > ubiquitin-proteasome system > ubiquitin-fold protein conjugation > ubiquitin conjugation (ubiquitylation) > polyubiquitination (13); Protein homeostasis > ubiquitin-proteasome system > ubiquitin-fold protein conjugation > ubiquitin conjugation (ubiquitylation) > regulatory protein (DA1) of ubiquitin receptor activity (8)
